Nitrotoluene degradation - Polymorphospora rubra
KEGG pathway pry00633
Organism: Polymorphospora rubra (Prokaryotes > Bacteria > Actinomycetota > Polymorphospora)
Derived from the reference map by orthology, which does not show that the pathway is active here.
Class: Metabolism > Xenobiotics biodegradation and metabolism

[Reactions]
* Trinitrotoluene => 4-Hydroxylamino-2,6-dinitrotoluene. Trinitrotoluene + 2 NADPH + 2 H+ <=> 4-Hydroxylamino-2,6-dinitrotoluene + 2 NADP+ + H2O (R08014, EC 1.-.-.-). Catalysed by N-ethylmaleimide reductase: Prubr_28510, Prubr_55560.
* Trinitrotoluene => 4-Hydroxylamino-2,6-dinitrotoluene. Trinitrotoluene + 2 NADH + 2 H+ <=> 4-Hydroxylamino-2,6-dinitrotoluene + 2 NAD+ + H2O (R08017, EC 1.-.-.-). Catalysed by N-ethylmaleimide reductase: Prubr_28510, Prubr_55560.
* Trinitrotoluene => 2-Hydroxylamino-4,6-dinitrotoluene. Trinitrotoluene + 2 NADH + 2 H+ <=> 2-Hydroxylamino-4,6-dinitrotoluene + 2 NAD+ + H2O (R08042, EC 1.-.-.-). Catalysed by N-ethylmaleimide reductase: Prubr_28510, Prubr_55560.

[Compounds on the reference map, across all species]
4-Cresol; (S)-Methylmalonate semialdehyde; 2,4-Dinitrotoluene; 2,4-Diaminotoluene; Trinitrotoluene; 4-Hydroxylamino-2,6-dinitrotoluene; 2-Hydroxylamino-4,6-dinitrotoluene; 4-Amino-2,6-dinitrotoluene; 2-Amino-4,6-dinitrotoluene; 2,4-Diamino-6-nitrotoluene; 2,6-Diamino-4-nitrotoluene; 2-Amino-4-nitrotoluene; 2,4-Diamino-6-hydroxylaminotoluene; 2,4,6-Triaminotoluene; 2,4,6-Trihydroxytoluene; 2,4-Dihydroxylamino-6-nitrotoluene; 4-Amino-2-hydroxylamino-6-nitrotoluene; 4,4',6,6'-Tetranitro-2,2'-azoxytoluene; 2,4',6,6'-Tetranitro-2',4-azoxytoluene; 2,2',6,6'-Tetranitro-4,4'-azoxytoluene; 2-Amino-5-hydroxyl-4-hydroxylamino-6-nitrotoluene; 4-Acetamido-2-amino-6-nitrotoluene; 4-Methyl-5-nitrocatechol; 2-Hydroxy-5-methylquinone; 2,4,5-Trihydroxytoluene; cis,cis-2,4-Dihydroxy-5-methyl-6-oxo-2,4-hexadienoate; 4-Amino-2-nitrotoluene

[Related pathways]
* Valine, leucine and isoleucine degradation; Toluene degradation
